Minicystis-rosea (paromita98/RECONSTRUCTION-OF-GENOME-SCALE-METABOLIC-MODEL): L-ornithine biosynthesis II
Organism: Minicystis rosea
5 reactions and 2 genes.

- 2-Oxoglutarate + Ornithine <=> L-Glutamate + L-Glutamate5-semialdehyde in the cytosol. L-Ornithine:2-oxo-acid aminotransferase (EC 2.6.1.13), no gene assigned. KEGG R00667; MetaNetX MNXR102220.
- ATP + L-Glutamate <=> ADP + L-Glutamyl 5-phosphate in the cytosol. ATP:L-glutamate 5-phosphotransferase (EC 2.7.2.11), encoded by NZ_CP016211_1_10688512_10689570. KEGG R00239; MetaNetX MNXR100277.
- H+ + NADPH + L-Glutamyl 5-phosphate => Phosphate + NADP + L-Glutamate5-semialdehyde in the cytosol. L-glutamate-5-semialdehyde:NADP+ 5-oxidoreductase (phosphorylating) (EC 1.2.1.41), encoded by NZ_CP016211_1_3725835_3724660. KEGG R03313; MetaNetX MNXR99896.
- 2-Oxoglutarate + Ornithine => H+ + H2O + L-Glutamate + 3,4-Dihydro-2H-Pyrrole-2-carboxylate in the cytosol. L-ornithine:2-oxoglutarate aminotransferase (EC 2.6.1.13), no gene assigned. KEGG R00668; MetaNetX MNXR106635.
- NADPH + L-Glutamyl 1-phosphate => Phosphate + NADP + L-Glutamate1-semialdehyde in the cytosol. (S)-4-Amino-5-oxopentanoate:NADP+ 5-oxidoreductase (EC 1.2.1.41), encoded by NZ_CP016211_1_3725835_3724660.